Organism: Clostridium cavendishii DSM 21758. Proteins placed by automatic annotation (unreviewed entries).

Sub-pathway: CTP from cytidine
Step 1 of 3: uridine/cytidine kinase (EC 2.7.1.48). Genes: udk (SAMN02745163_02172, A0A1M6KE40)
  cytidine + ATP = CMP + ADP + H(+) [RHEA:24674]
  uridine + ATP = UMP + ADP + H(+) [RHEA:16825]

Pathway: CTP biosynthesis via salvage pathway (pyrimidine metabolism) in Clostridium cavendishii DSM 21758.
